Organism: Oryza sativa Japonica Group
Source: MapMan bin assignment (MapMan store resource 541)

Genes assigned to this bin (8):
LOC4327936, LOC4328142, LOC4328143, LOC4333257, LOC4335576, LOC4344509, LOC4346054, LOC_Os04g29210

MapMan bin: Redox homeostasis > ascorbate-based redox regulation > ascorbate metabolism > L-gulose and D-gluconorate biosynthesis pathways > L-gulono-1,4-lactone oxidase (GULLO)
Identifier: 10.5.8.2.1
Parent bin: Redox homeostasis > ascorbate-based redox regulation > ascorbate metabolism > L-gulose and D-gluconorate biosynthesis pathways
